GDP-L-fucose biosynthesis via de novo pathway in Glycine max

Class: Nucleotide-sugar biosynthesis. Proteins placed by automatic annotation (unreviewed entries).

Sub-pathway: GDP-L-fucose from GDP-alpha-D-mannose
Step 2 of 2: GDP-L-fucose synthase (EC 1.1.1.271). Genes: C6T795, LOC100776301 (I1L759), LOC100793356 (I1N344)
  GDP-beta-L-fucose + NADP(+) = GDP-4-dehydro-alpha-D-rhamnose + NADPH + H(+) [RHEA:18885]
